# Nutrient uptake > nitrogen assimilation > nitrate uptake system > transcriptional repressor (NIGT)

Organism: Elaeis guineensis
Source: MapMan bin assignment (PLAZA 5.0)

Genes assigned to this bin (1):
- p5.00_sc00031_p0164

Identifier: 25.1.2.3
Parent bin: Nutrient uptake > nitrogen assimilation > nitrate uptake system
